A KEGG organism pathway
Organism: Myotis brandtii (Brandt's bat) (Eukaryotes > Animals > Mammals > Chiroptera)
Projected from a reference pathway through KEGG orthologs, so not all of it need apply to this organism.

[Reaction sequence 1]
Step 1: Propanoyl-CoA => (S)-Methylmalonyl-CoA. ATP + Propanoyl-CoA + HCO3- <=> ADP + Orthophosphate + (S)-Methylmalonyl-CoA (R01859, EC 6.4.1.3). Catalysed by propionyl-CoA carboxylase alpha subunit: PCCA (102242986); propionyl-CoA carboxylase beta subunit: PCCB (102250807).
Step 2: (S)-Methylmalonyl-CoA => (R)-Methylmalonyl-CoA. (R)-Methylmalonyl-CoA <=> (S)-Methylmalonyl-CoA (R02765, EC 5.1.99.1). Catalysed by methylmalonyl-CoA/ethylmalonyl-CoA epimerase: MCEE (102239835).
Step 3: (R)-Methylmalonyl-CoA <=> Succinyl-CoA (R00833, EC 5.4.99.2). Catalysed by methylmalonyl-CoA mutase: MMUT (102251569).

[Reaction sequence 2 (genes listed for only part of it)]
Step 1: D-Ribulose 1,5-bisphosphate => 2-Phosphoglycolate + 3-Phospho-D-glycerate. Reaction R03140. No gene is listed for this step.
Step 2: 2-Phosphoglycolate => Glycolate. 2-Phosphoglycolate + H2O <=> Glycolate + Orthophosphate (R01334, EC 3.1.3.18). Catalysed by phosphoglycolate phosphatase: PGP (102238776).
Step 3: Glycolate + Oxygen <=> Glyoxylate + Hydrogen peroxide (R00475, EC 1.1.3.15). Catalysed by (S)-2-hydroxy-acid oxidase: HAO1 (102241571), HAO2 (102250585).
Step 4: Hydrogen peroxide => Oxygen. 2 Hydrogen peroxide <=> Oxygen + 2 H2O (R00009, EC 1.11.1.6). Catalysed by catalase: CAT (102248919).
Step 5: From the product of step 3: Glyoxylate + L-Glutamate => 2-Oxoglutarate + Glycine. Glycine + 2-Oxoglutarate <=> Glyoxylate + L-Glutamate (R00372, EC 2.6.1.44). Catalysed by alanine-glyoxylate transaminase / serine-glyoxylate transaminase / serine-pyruvate transaminase: AGXT (102243500).
Alternative to step 5: Glyoxylate => Glycine. L-Alanine + Glyoxylate <=> Pyruvate + Glycine (R00369, EC 2.6.1.44). Catalysed by alanine-glyoxylate transaminase / serine-glyoxylate transaminase / serine-pyruvate transaminase: AGXT.
Step 6: Glycine => L-Serine. 5,10-Methylenetetrahydrofolate + Glycine + H2O <=> Tetrahydrofolate + L-Serine (R00945, EC 2.1.2.1). Catalysed by glycine hydroxymethyltransferase: SHMT1 (102240748), SHMT2 (102252248).
Step 7: L-Serine + Glyoxylate <=> Hydroxypyruvate + Glycine (R00588, EC 2.6.1.45). Catalysed by alanine-glyoxylate transaminase / serine-glyoxylate transaminase / serine-pyruvate transaminase: AGXT.
Step 8: Hydroxypyruvate => D-Glycerate. D-Glycerate + NAD+ <=> Hydroxypyruvate + NADH + H+ (R01388, EC 1.1.1.81). Catalysed by glyoxylate/hydroxypyruvate reductase: GRHPR (102254963). Alternatively: D-Glycerate + NADP+ <=> Hydroxypyruvate + NADPH + H+ (R01392, EC 1.1.1.79, 1.1.1.81). Catalysed by glyoxylate/hydroxypyruvate reductase: GRHPR.
Step 9: D-Glycerate => 3-Phospho-D-glycerate. Reaction R01514. No gene is listed for this step.
Step 10: From the product of step 7: Glycine => Ammonia. Glycine + Tetrahydrofolate + NAD+ <=> 5,10-Methylenetetrahydrofolate + Ammonia + CO2 + NADH + H+ (R01221, EC 1.4.1.27). Catalysed by glycine cleavage system P protein (glycine dehydrogenase): GLDC (102261933); dihydrolipoyl dehydrogenase: DLD (102251262).

[Reaction sequence 3 (genes listed for only part of it)]
Step 1: Acetyl-CoA + Oxaloacetate <=> Citrate. Citrate + CoA <=> Acetyl-CoA + H2O + Oxaloacetate (R00351, EC 2.3.3.1). Catalysed by citrate synthase: CS (102264056).
Step 2: Citrate <=> cis-Aconitate. Citrate <=> cis-Aconitate + H2O (R01325, EC 4.2.1.3). Catalysed by aconitate hydratase: ACO2 (102258126), 102247221.
Step 3: cis-Aconitate <=> Isocitrate. Isocitrate <=> cis-Aconitate + H2O (R01900, EC 4.2.1.3). Catalysed by aconitate hydratase: ACO2, 102247221.
Step 4: Isocitrate => Glyoxylate. Reaction R00479. No gene is listed for this step.
Step 5: Acetyl-CoA + Glyoxylate => (S)-Malate. Reaction R00472 or R00473 then R10612. No gene is listed for this step.
Step 6: (S)-Malate <=> Oxaloacetate. (S)-Malate + NAD+ <=> Oxaloacetate + NADH + H+ (R00342, EC 1.1.1.37). Catalysed by malate dehydrogenase: MDH1 (102253671); malate dehydrogenase: MDH2 (102253136).

[Further reactions]
Acetyl-CoA => Acetoacetyl-CoA. 2 Acetyl-CoA <=> CoA + Acetoacetyl-CoA (R00238, EC 2.3.1.9). Catalysed by acetyl-CoA C-acetyltransferase: ACAT1 (102258418), ACAT2 (102261812).
(2S)-Ethylmalonyl-CoA <=> (2R)-Ethylmalonyl-CoA (R09979, EC 5.1.99.1). Catalysed by methylmalonyl-CoA/ethylmalonyl-CoA epimerase: MCEE.
Glycolate <=> Glyoxylate. Glycolate + NADP+ <=> Glyoxylate + NADPH + H+ (R00465, EC 1.1.1.79). Catalysed by glyoxylate/hydroxypyruvate reductase: GRHPR.
L-Glutamate => L-Glutamine. ATP + L-Glutamate + Ammonia <=> ADP + Orthophosphate + L-Glutamine (R00253, EC 6.3.1.2). Catalysed by glutamine synthetase: GLUL (102243515).
Hydroxypyruvate <=> 2-Hydroxy-3-oxopropanoate (R01394, EC 5.3.1.22). Catalysed by hydroxypyruvate isomerase: HYI (102252984).
D-Glycerate => 2-Phospho-D-glycerate. D-Glycerate + ATP <=> 2-Phospho-D-glycerate + ADP (R08572, EC 2.7.1.165). Catalysed by glycerate 2-kinase: GLYCTK (102245677).
Acetate => Acetyl-CoA. ATP + Acetate + CoA <=> AMP + Diphosphate + Acetyl-CoA (R00235, EC 6.2.1.1). Catalysed by acetyl-CoA synthetase: ACSS1 (102244717), ACSS2 (102242928).
4-Hydroxy-2-oxoglutarate <=> Pyruvate + Glyoxylate (R00470, EC 4.1.3.16). Catalysed by 4-hydroxy-2-oxoglutarate aldolase: HOGA1 (102246939).
N-Formylderivatives => Formate. L-Formylkynurenine + H2O <=> Formate + L-Kynurenine (R01959, EC 3.5.1.9). Catalysed by arylformamidase: AFMID (102252879).

[Compounds on the reference map, across all species]
Oxygen; CO2; Ammonia; Pyruvate; Acetyl-CoA; L-Glutamate; 2-Oxoglutarate; Hydrogen peroxide; Acetate; Oxaloacetate; Glycine; Succinate; Glyoxylate; Formate; L-Glutamine; L-Serine; Succinyl-CoA; Propanoyl-CoA; Glycerone phosphate; Butanoyl-CoA; (S)-Malate; Citrate; Glycolate; Hydroxypyruvate; 3-Phospho-D-glycerate; Oxalate; D-Glycerate; Glycolaldehyde; Isocitrate; Oxalyl-CoA; Acetoacetyl-CoA; cis-Aconitate; meso-Tartaric acid; 2-Phospho-D-glycerate; (S)-Methylmalonyl-CoA; Formyl-CoA; Crotonoyl-CoA; Pentanoyl-CoA; (R,R)-Tartaric acid; Dihydroxyfumarate; 2-Phosphoglycolate; 4-Hydroxy-2-oxoglutarate; 2-Hydroxy-3-oxopropanoate; D-Ribulose 1,5-bisphosphate; (R)-Methylmalonyl-CoA; Ethylene glycol; Mesaconate; 3-Ethylmalate; 3-Oxalomalate; 3-Propylmalate; Formyl phosphate; 2-Hydroxy-3-oxoadipate; 2-Hydroxy-3-oxosuccinate; trans-2,3-Epoxysuccinate; (R)-3-Hydroxybutanoyl-CoA; L-threo-3-Methylaspartate; L-Malyl-CoA; L-erythro-3-Methylmalyl-CoA; 2-Methylfumaryl-CoA; N-Formylderivatives; (2S)-Ethylmalonyl-CoA; (2S)-Methylsuccinyl-CoA; (2R)-Ethylmalonyl-CoA; D-Ribulose 1-phosphate

This pathway is Glyoxylate and dicarboxylate metabolism - Myotis brandtii (Brandt's bat).
KEGG pathway myb00630
Class: Metabolism > Carbohydrate metabolism

[Modules complete in this genome]
Propanoyl-CoA metabolism, propanoyl-CoA => succinyl-CoA (M00741)

[Related pathways]
Glycolysis / Gluconeogenesis; Citrate cycle (TCA cycle); Pentose phosphate pathway; Ascorbate and aldarate metabolism; Fatty acid degradation; Purine metabolism; Alanine, aspartate and glutamate metabolism; Glycine, serine and threonine metabolism; Pyruvate metabolism; Vitamin B6 metabolism; Nitrogen metabolism
